A KEGG organism pathway
Organism: Polaribacter litorisediminis (Prokaryotes > Bacteria > Bacteroidota > Polaribacter)
Derived from the reference map by orthology, which does not show that the pathway is active here.

## Genes
* rpoB (K8354_03150): DNA-directed RNA polymerase subunit beta [K03043; EC 2.7.7.6]
* rpoC (K8354_03155): DNA-directed RNA polymerase subunit beta' [K03046; EC 2.7.7.6]
* K8354_01400: DNA-directed RNA polymerase subunit alpha [K03040; EC 2.7.7.6]

This pathway is RNA polymerase - Polaribacter litorisediminis.
KEGG pathway plit03020
Class: Genetic Information Processing > Transcription
